Glycolysis / Gluconeogenesis in Virgibacillus ihumii
Subsystem of 2686091.3 (emmamglass/ProbioticsAndWomensHealth), a genome-scale metabolic model of Virgibacillus ihumii. It holds 31 reactions and 73 genes.
The model file names no subsystems; reactions are grouped by the subsystem or pathway that their identifiers have in BiGG, VMH, KEGG or MetaCyc, so a group may be only a fragment of its pathway.
The model names genes by KEGG entries, such as vne:CFK40_02775. These are probably homologs, not this organism's own genes.

1. Phosphoglucomutase (rxn33867_c), EC 5.4.2.2, 5.4.2.5
   Glucose-1-phosphate <-> D-glucose-6-phosphate  (cytosol)
   Genes: vne:CFK40_02775 or salx:SALLE_v1c03860

2. Glucose-6-Phosphate Isomerase (rxn34220_c), EC 5.1.3.15, 5.3.1.9
   D-glucose-6-phosphate <-> beta-D-Glucose 6-phosphate  (cytosol)
   Genes: eio:H9L01_02140 or lao:AOX59_00595 or bbe:BBR47_08920

3. Glucokinase (rxn33404_c), EC 2.7.1.1, 2.7.1.2
   ATP + beta-D-Glucose <-> ADP + H+ + beta-D-Glucose 6-phosphate  (cytosol)
   Genes: miu:ABE85_02535 or vpn:A21D_03236 or hor:Hore_16050 or brh:RBRH_01407 or myl:C3E77_01360 or upv:EJN92_03410 or cbn:CbC4_0653

4. Glucose-6-Phosphate Isomerase (rxn33486_c), EC 5.3.1.9
   beta-D-Glucose 6-phosphate <-> D-fructose-6-phosphate  (cytosol)
   Genes: eio:H9L01_02140 or lao:AOX59_00595 or bbe:BBR47_08920

5. Salicin 6-phosphate glucohydrolase (rxn03482_c), EC 3.2.1.86
   Salicin-6P + H2O <-> Saligenin + beta-D-Glucose 6-phosphate  (cytosol)
   Genes: vil:CFK37_17765

6. Arbutin 6-phosphate glucohydrolase (rxn03481_c), EC 3.2.1.86
   Arbutin-6P + H2O <-> Quinol + beta-D-Glucose 6-phosphate  (cytosol)
   Genes: vil:CFK37_17765

7. ATP:alpha-D-glucose 6-phosphotransferase (rxn38359_c), EC 2.7.1.1, 2.7.1.2
   ATP + ALPHA-D-GLUCOSE <-> ADP + H+ + 6-O-phosphonato-alpha-D-glucopyranose  (cytosol)
   Genes: miu:ABE85_02535 or vpn:A21D_03236 or hor:Hore_16050 or brh:RBRH_01407 or myl:C3E77_01360 or upv:EJN92_03410 or cbn:CbC4_0653

8. RXN-6182 (rxn38399_c), EC 5.3.1.9
   6-O-phosphonato-alpha-D-glucopyranose <-> 6-O-phosphonato-beta-D-fructofuranose  (cytosol)
   Genes: eio:H9L01_02140 or lao:AOX59_00595 or bbe:BBR47_08920

9. 6-phosphofructokinase (rxn38004_c), EC 2.7.1.11
   ATP + 6-O-phosphonato-beta-D-fructofuranose <-> 1,6-di-O-phosphonato-beta-D-fructofuranose + ADP + H+  (cytosol)
   Genes: aqt:FN924_11985

10. D-fructose 1,6-diphosphatase (rxn30665_c), EC 3.1.3.11
   H2O + 1,6-di-O-phosphonato-beta-D-fructofuranose <-> Phosphate + 6-O-phosphonato-beta-D-fructofuranose  (cytosol)
   Genes: lao:AOX59_16815 or vne:CFK40_03035

11. 1,6-Diphosphofructose aldolase (rxn38097_c), EC 4.1.2.13
   1,6-di-O-phosphonato-beta-D-fructofuranose <-> Glycerone-phosphate + Glyceraldehyde3-phosphate  (cytosol)
   Genes: vhl:BME96_06430

12. Triosephosphate Isomerase (rxn33035_c), EC 5.3.1.1
   Glyceraldehyde3-phosphate <-> Glycerone-phosphate  (cytosol)
   Genes: ocn:CUC15_13870

13. D-glyceraldehyde 3-phosphate:NADP+ oxidoreductase (rxn00779_c), EC 1.2.1.9
   H2O + NADP + Glyceraldehyde3-phosphate <-> NADPH + 2 H+ + 3-Phosphoglycerate  (cytosol)
   Genes: lao:AOX59_16645

14. 2-Phospho-D-glycerate 2,3-phosphomutase (rxn35234_c), EC 5.4.2.1, 5.4.2.11, 5.4.2.12
   3-Phosphoglycerate <-> 2-Phospho-D-glycerate  (cytosol)
   Genes: lao:AOX59_12175 or vne:CFK40_11370 or vir:X953_13795 or sai:Saci_0043

15. 14-3-2-protein (rxn37953_c), EC 4.2.1.11
   2-Phospho-D-glycerate <-> H2O + Phosphoenolpyruvate  (cytosol)
   Genes: vil:CFK37_11695

16. ATP:oxaloacetate carboxy-lyase (transphosphorylating) (rxn35519_c), EC 4.1.1.49
   ATP + Oxaloacetate <-> ADP + CO2 + Phosphoenolpyruvate  (cytosol)
   Genes: vne:CFK40_07810

17. ATP:pyruvate 2-O-phosphotransferase (rxn35242_c), EC 2.7.1.40
   ADP + Phosphoenolpyruvate + H+ <-> ATP + Pyruvate  (cytosol)
   Genes: vir:X953_08710

18. pyruvate dehydrogenase E1 component alpha subunit (rxn31361_c), EC 1.2.4.1, 2.2.1.6, 4.1.1.1
   Pyruvate + TPP + H+ -> CO2 + 2-Hydroxyethyl-ThPP  (cytosol)
   Genes: vne:CFK40_18815 or bsj:UP17_09430 or rst:ATY39_01270 or ppd:Ppro_1027 or vil:CFK37_16455 or vil:CFK37_17130 or lwd:JCM16777_0427 or lgo:JCM16774_1758 or rue:DT065_13700 or vhl:BME96_14050 or seqi:A6J79_08000 or panc:E2636_08195 or lao:AOX59_01220

19. 2-(alpha-Hydroxyethyl)thiamine diphosphate:lipoamide (rxn34254_c), EC 1.2.4.1
   Lipoamide + 2-Hydroxyethyl-ThPP <-> TPP + S-Acetyldihydrolipoamide  (cytosol)
   Genes: rst:ATY39_01270 or ppd:Ppro_1027 or vil:CFK37_16455 or lwd:JCM16777_0427 or lgo:JCM16774_1758 or seqi:A6J79_08000 or panc:E2636_08195 or lao:AOX59_01220

20. DIHYDLIPACETRANS-RXN (rxn38077_c), EC 2.3.1.12
   Dihydrolipoamide + Acetyl-CoA <-> S-Acetyldihydrolipoamide + CoA  (cytosol)
   Genes: vmo:VMUT_1161 or lao:AOX59_01225 or ssif:AL483_11220 or lao:AOX59_16270 or vil:CFK37_10920

21. 3-PGK (rxn38257_c), EC 2.7.2.3
   ATP + 3-Phosphoglycerate <-> 1,3-Bisphospho-D-glycerate + ADP  (cytosol)
   Genes: dsd:GD606_04755 or vne:CFK40_06925

22. 3-phosphoglyceraldehyde dehydrogenase (rxn38113_c), EC 1.2.1.12, 1.2.1.59
   NAD + Phosphate + Glyceraldehyde3-phosphate <-> NADH + H+ + 1,3-Bisphospho-D-glycerate  (cytosol)
   Genes: lao:AOX59_18600 or vir:X953_08770

23. Protein-N(pai)-phosphohistidine:sugar N(pai)-phosphotransferase (rxn15363_c), EC 2.7.1.69
   Protein N-pros-phosphohistidine + ALPHA-D-GLUCOSE <-> Protein histidine + 6-O-phosphonato-alpha-D-glucopyranose  (cytosol)
   Genes: gth:Geoth_3406 or lao:AOX59_09455

24. Protein-N(pai)-phosphohistidine:sugar N(pai)-phosphotransferase (rxn06678_c), EC 2.7.1.69
   Salicin + Protein N-pros-phosphohistidine <-> Salicin-6P + Protein histidine  (cytosol)
   Genes: lao:AOX59_09455

25. Protein-N(pai)-phosphohistidine:sugar N(pai)-phosphotransferase (rxn06860_c), EC 2.7.1.69
   Ursin + Protein N-pros-phosphohistidine <-> Arbutin-6P + Protein histidine  (cytosol)
   Genes: lao:AOX59_09455

26. ALCOHOL-DEHYDROG-RXN (rxn38034_c), EC 1.1.1.1, 1.1.1.71
   Ethanol + NAD <-> NADH + H+ + Acetaldehyde  (cytosol)
   Genes: jar:G7057_00280 or bcf:bcf_11145 or bal:BACI_c34570 or lao:AOX59_09150 or ene:ENT_01630 or efa:EF0111 or btt:HD73_2858

27. Aldehyde Dehydrogenase, Putative (Aldh) (rxn31362_c), EC 1.2.1.3, 1.2.1.5
   H2O + NAD + Acetaldehyde <-> NADH + Acetate + 2 H+  (cytosol)
   Genes: vil:CFK37_09310 or bha:BH0203 or lao:AOX59_13580 or lao:AOX59_17315 or hhd:HBHAL_2984

28. Acetyl-Coa Synthetase (rxn30338_c), EC 6.2.1.1
   ATP + CoA + Acetate -> PPi + AMP + Acetyl-CoA + H+  (cytosol)
   Genes: mhd:Marky_1817 or lao:AOX59_13615 or vil:CFK37_02065

29. Aldehyde Dehydrogenase, Putative / Antiquitin, Putative (rxn31363_c), EC 1.2.1.3, 1.2.1.4, 1.2.1.5
   H2O + NADP + Acetaldehyde <-> NADPH + Acetate + 2 H+  (cytosol)
   Genes: lao:AOX59_18155 or rue:DT065_13705

30. Enzyme N6-(Dihydrolipoyl)Lysine:Nad+ Oxidoreductase; Dihydrolipoyl Dehydrogenase (rxn31329_c), EC 1.8.1.4
   Dihydrolipoamide-E + NAD <-> Enzyme N6-(lipoyl)lysine + NADH + H+  (cytosol)
   Genes: shom:EGX58_05010 or vne:CFK40_13210 or lao:AOX59_16275 or vil:CFK37_10925 or vne:CFK40_10010

31. Aldose 1-epimerase (rxn34185_c), EC 5.1.3.3
   D-Glucose <-> beta-D-Glucose  (cytosol)
   Genes: vhl:BME96_16315

Genes: vmo:VMUT_1161, lao:AOX59_01225, ssif:AL483_11220, lao:AOX59_16270, vil:CFK37_10920, lao:AOX59_12175, vne:CFK40_11370, vir:X953_13795, sai:Saci_0043, vne:CFK40_18815, bsj:UP17_09430, rst:ATY39_01270, ppd:Ppro_1027, vil:CFK37_16455, vil:CFK37_17130, lwd:JCM16777_0427, lgo:JCM16774_1758, rue:DT065_13700, vhl:BME96_14050, seqi:A6J79_08000, panc:E2636_08195, lao:AOX59_01220, vne:CFK40_02775, salx:SALLE_v1c03860, miu:ABE85_02535, vpn:A21D_03236, hor:Hore_16050, brh:RBRH_01407, myl:C3E77_01360, upv:EJN92_03410, cbn:CbC4_0653, jar:G7057_00280, bcf:bcf_11145, bal:BACI_c34570, lao:AOX59_09150, ene:ENT_01630, efa:EF0111, btt:HD73_2858, shom:EGX58_05010, vne:CFK40_13210, lao:AOX59_16275, vil:CFK37_10925, vne:CFK40_10010, mhd:Marky_1817, lao:AOX59_13615, vil:CFK37_02065, vil:CFK37_11695, vil:CFK37_09310, bha:BH0203, lao:AOX59_13580, lao:AOX59_17315, hhd:HBHAL_2984, eio:H9L01_02140, lao:AOX59_00595, bbe:BBR47_08920, aqt:FN924_11985, lao:AOX59_16645, gth:Geoth_3406, lao:AOX59_09455, lao:AOX59_16815, vne:CFK40_03035, dsd:GD606_04755, vne:CFK40_06925, ocn:CUC15_13870, lao:AOX59_18600, vir:X953_08770, vhl:BME96_06430, lao:AOX59_18155, rue:DT065_13705, vhl:BME96_16315, vne:CFK40_07810, vil:CFK37_17765, vir:X953_08710